# Photosynthesis > photophosphorylation > photosystem II > PS-II complex > reaction center complex > cytochrome b559 heterodimer > component beta/PsbF

Organism: Lotus japonicus
Source: MapMan bin assignment (MapMan store resource 543)

Genes assigned to this bin (1):
- psbF (photosystem II reaction center subunit VI)

Identifier: 1.1.1.2.1.5.2
Parent bin: Photosynthesis > photophosphorylation > photosystem II > PS-II complex > reaction center complex > cytochrome b559 heterodimer
